Organism: Limosilactobacillus gastricus DSM 16045. Proteins placed by automatic annotation (unreviewed entries).

Sub-pathway: UDP-N-acetyl-alpha-D-glucosamine from N-acetyl-alpha-D-glucosamine 1-phosphate
Step 1 of 1: UDP-N-acetylglucosamine diphosphorylase (EC 2.7.7.23); glucosamine-1-phosphate N-acetyltransferase (EC 2.3.1.157). Genes: glmU (FC60_GL000038, A0A0R1VJN9)
  N-acetyl-alpha-D-glucosamine 1-phosphate + UTP + H(+) = UDP-N-acetyl-alpha-D-glucosamine + diphosphate [RHEA:13509]
  alpha-D-glucosamine 1-phosphate + acetyl-CoA = N-acetyl-alpha-D-glucosamine 1-phosphate + CoA + H(+) [RHEA:13725]

Pathway: UDP-N-acetyl-alpha-D-glucosamine biosynthesis (nucleotide-sugar biosynthesis) in Limosilactobacillus gastricus DSM 16045.
